Organism: Lentzea waywayandensis. Proteins placed by automatic annotation (unreviewed entries).

Sub-pathway: CO(2) and formate from oxalate
Step 1 of 2: formyl-CoA transferase (EC 2.8.3.16). Genes: frc (SAMN04488564_1021026, A0A1I6DM95)
  formyl-CoA + oxalate = oxalyl-CoA + formate [RHEA:16545]

Pathway: oxalate degradation (metabolic intermediate degradation) in Lentzea waywayandensis.
